Organism: Actinidia chinensis
Source: MapMan bin assignment (PLAZA 5.0)

Genes assigned to this bin (2):
- Actinidia02932
- Actinidia23671

MapMan bin: Cell wall organisation > cutin and suberin > cuticular lipid formation > monoacylglyceryl ester monomer biosynthesis > suberin sn-glycerol-3-phosphate acyltransferase
Identifier: 21.9.1.5.2
Parent bin: Cell wall organisation > cutin and suberin > cuticular lipid formation > monoacylglyceryl ester monomer biosynthesis
